Hexose metabolism in Aeromonas sobria

Class: Carbohydrate metabolism. Proteins placed by automatic annotation (unreviewed entries).

Member: aldose 1-epimerase (EC 5.1.3.3). Genes: CJP16_21310 (A0A2N3INL4)
  alpha-D-glucose = beta-D-glucose [RHEA:10264]
